Thiamine diphosphate biosynthesis in Epilithonimonas hispanica

Class: Cofactor biosynthesis. Proteins placed by automatic annotation (unreviewed entries).

Sub-pathway: 4-methyl-5-(2-phosphoethyl)-thiazole from 5-(2-hydroxyethyl)-4-methylthiazole
Step 1 of 1: hydroxyethylthiazole kinase (EC 2.7.1.50). Genes: thiM (DRF58_12885, A0A3D9CU23)
  5-(2-hydroxyethyl)-4-methylthiazole + ATP = 4-methyl-5-(2-phosphooxyethyl)-thiazole + ADP + H(+) [RHEA:24212]

Sub-pathway: thiamine phosphate from 4-amino-2-methyl-5-diphosphomethylpyrimidine and 4-methyl-5-(2-phosphoethyl)-thiazole
Step 1 of 1: thiamine phosphate synthase (EC 2.5.1.3). Genes: thiE (DRF58_12890, A0A3D9CTU4)
  4-methyl-5-(2-phosphooxyethyl)-thiazole + 4-amino-2-methyl-5-(diphosphooxymethyl)pyrimidine + H(+) = thiamine phosphate + diphosphate [RHEA:22328]
  2-[(2R,5Z)-2-carboxy-4-methylthiazol-5(2H)-ylidene]ethyl phosphate + 4-amino-2-methyl-5-(diphosphooxymethyl)pyrimidine + 2 H(+) = thiamine phosphate + CO2 + diphosphate [RHEA:47844]
  2-(2-carboxy-4-methylthiazol-5-yl)ethyl phosphate + 4-amino-2-methyl-5-(diphosphooxymethyl)pyrimidine + 2 H(+) = thiamine phosphate + CO2 + diphosphate [RHEA:47848]

Sub-pathway: thiamine diphosphate from thiamine phosphate
Step 1 of 1: thiamine-phosphate kinase (EC 2.7.4.16). Genes: thiL (DRF58_03210, A0A3D9D2Q1)
  thiamine phosphate + ATP = thiamine diphosphate + ADP [RHEA:15913]

Not placed at a step:
Member: aminopyrimidine aminohydrolase (EC 3.5.99.2). Genes: tenA (DRF58_12900, A0A3D9CTW8)
  4-amino-5-aminomethyl-2-methylpyrimidine + H2O = 4-amino-5-hydroxymethyl-2-methylpyrimidine + NH4(+) [RHEA:31799]
  thiamine + H2O = 5-(2-hydroxyethyl)-4-methylthiazole + 4-amino-5-hydroxymethyl-2-methylpyrimidine + H(+) [RHEA:17509]
